Coagulation factor Xa (Coagulation factor X, F10, UniProt Q99L32)

Organism: Mus musculus
EC: 3.4.21.6

Reactions it takes part in
Coagulation factor X => Coagulation factor Xa; catalysed by Tenase complex, Tissue factor:Coagulation factor VIIa

Function
Factor Xa is a vitamin K-dependent glycoprotein that converts prothrombin to thrombin in the presence of factor Va, calcium and phospholipid during blood clotting.